N(7)-methylguanine-tRNA biosynthesis in Aspergillus sclerotialis

Class: tRNA modification. Proteins placed by automatic annotation (unreviewed entries).

Member: tRNA (guanine(46)-N(7))-methyltransferase (EC 2.1.1.33). Genes: TRM8 (PHISCL_03475, A0A3A2ZLX8)
  guanosine(46) in tRNA + S-adenosyl-L-methionine = N(7)-methylguanosine(46) in tRNA + S-adenosyl-L-homocysteine [RHEA:42708]
Other members. Genes: PHISCL_02090 (A0A3A2ZS66)
